One subsystem of AGORA2 Bifidobacterium longum BXY01, a genome-scale metabolic model of Bifidobacterium longum BXY01, version 2.01: 4 reactions and 8 genes.

- 5-amino-1-(5-phospho-D-ribosyl)imidazole-4-carboxylate + H+ → 5-amino-1-(5-phospho-D-ribosyl)imidazole + CO2 in the cytosol. 5aizc decarboxylase (EC 4.1.1.21), encoded by (Bifidobacterium_longum_BXY01__.RAST.CDS.600 and Bifidobacterium_longum_BXY01__.RAST.CDS.599) or Bifidobacterium_longum_BXY01__.RAST.CDS.600 or Bifidobacterium_longum_BXY01__.RAST.CDS.599.
- Adenosine + H2O → Adenine + D-ribose in the cytosol. adenosine hydrolase (EC 3.2.2.8), encoded by Bifidobacterium_longum_BXY01__.RAST.CDS.379 or Bifidobacterium_longum_BXY01__.RAST.CDS.1440.
- H2O + IMP → Inosine + phosphate in the cytosol. 5-Nucleotidase (IMP) (EC 3.1.3.5, 3.1.3.99), encoded by Bifidobacterium_longum_BXY01__.RAST.CDS.1534 or Bifidobacterium_longum_BXY01__.RAST.CDS.1523.
- 5-Phospho-alpha-D-ribose 1-diphosphate + Xanthine → Diphosphate + Xanthosine 5-phosphate in the cytosol. xanthine phosphoribosyltransferase (EC 2.4.2.22, 2.4.2.8), encoded by Bifidobacterium_longum_BXY01__.RAST.CDS.1718 or Bifidobacterium_longum_BXY01__.RAST.CDS.902.

Genes: Bifidobacterium_longum_BXY01__.RAST.CDS.600, Bifidobacterium_longum_BXY01__.RAST.CDS.599, Bifidobacterium_longum_BXY01__.RAST.CDS.379, Bifidobacterium_longum_BXY01__.RAST.CDS.1440, Bifidobacterium_longum_BXY01__.RAST.CDS.1534, Bifidobacterium_longum_BXY01__.RAST.CDS.1523, Bifidobacterium_longum_BXY01__.RAST.CDS.1718, Bifidobacterium_longum_BXY01__.RAST.CDS.902

Subsystem: Purine catabolism